Organism: Danio rerio

Inferred computationally, by protein orthology, from the curated human pathway; names of forms and residue numbers follow that pathway's proteins.

Steps (the source gives no order):

1. SIRT3 deacetylates ACCS2, GLUD, IDH2, SOD2
Inputs: NAD + Ack-ACCS2,AcK-GLUD,AcK-IDH2,Ack-SOD2
Outputs: ACCS2,GLUD,IDH2,SOD2 + NAM + 2'-O-acetyl-ADP-ribose
Takes place in: mitochondrial matrix
Catalysed by: SIRT3(?-399):Zn2+, NAD-dependent protein lysine deacetylase activity (EC 2.3.1.286)
Where:
  Ack-ACCS2,AcK-GLUD,AcK-IDH2,Ack-SOD2 = any of AcK-ACSS2, AcK-GLUD, AcK-IDH2 (idh2), AcK-SOD2 (sod2)
  AcK-ACSS2: with N6-acetyl-L-lysine at 418
  AcK-GLUD = any of Ack-GLUD1 (glud1b), Homologues of AcK-GLUD2
  Ack-GLUD1 (glud1b): with N6-acetyl-L-lysine
  Homologues of AcK-GLUD2 = any of AcK-GLUD2 (glud1a), Ack-GLUD1 (glud1b)
  AcK-GLUD2 (glud1a): with N6-acetyl-L-lysine
  AcK-IDH2 (idh2): with N6-acetyl-L-lysine at 413
  AcK-SOD2 (sod2): with N6-acetyl-L-lysine at 122
  ACCS2,GLUD,IDH2,SOD2 = any of ACSS2, GLUD, IDH2, SOD2
  GLUD = any of glud1b, Homologues of GLUD2
  Homologues of GLUD2 = any of glud1a, glud1b
  NAM = nicotinamide
  2'-O-acetyl-ADP-ribose = 2''-O-acetyl-ADP-D-ribose(2-)
  SIRT3(?-399):Zn2+ = complex of Zn2+, SIRT3(?-399) (sirt3)
PMID: 18680753, 21172655, 17923681, 16788062

2. SIRT5 deacetylates Cytochrome C
Inputs: NAD + AcK-CYCS (cycsb)
Outputs: 2'-O-acetyl-ADP-ribose + NAM + CYCS (cycsb)
Takes place in: mitochondrial intermembrane space
Catalysed by: SIRT5:Zn2+, NAD-dependent protein lysine deacetylase activity (active unit: SIRT5) (EC 2.3.1.286)
Where:
  AcK-CYCS (cycsb): with N6-acetyl-L-lysine
  SIRT5:Zn2+ = complex of SIRT5, Zn2+
PMID: 18680753, 20680393

3. SIRT4 transfers ADPRib to GLUD
Inputs: GLUD + NAD
Outputs: RibC-GLUD + NAM
Takes place in: mitochondrial matrix
Catalysed by: SIRT4:Zn2+, NAD+ poly-ADP-ribosyltransferase activity (active unit: SIRT4) (EC 2.4.2.30)
Where:
  RibC-GLUD = any of phospho-glud1b, Homologues of RibC-GLUD2
  phospho-glud1b: with adenosine diphosphoribosyl (ADP-ribosyl) modified residue
  Homologues of RibC-GLUD2 = any of phospho-glud1a, phospho-glud1b
  phospho-glud1a: with adenosine diphosphoribosyl (ADP-ribosyl) modified residue
  SIRT4:Zn2+ = complex of Zn2+, SIRT4
PMID: 17715127, 16959573

4. Formation of NRF2
Inputs: gabpb1(1-395) + gabpb1(1-383) + gabpb1(1-360) + GABPA + gabpb1(1-348)
Outputs: NRF2
Takes place in: nucleoplasm
Where:
  NRF2 = complex of gabpb1(1-395), gabpb1(1-383), gabpb1(1-360), GABPA, gabpb1(1-348)
PMID: 7799916

Members (11): acss2, cycsb, gabpa, gabpb1, glud1a, glud1b, idh2, sirt3, sirt4, sirt5, sod2

Name of the pathway: Transcriptional activation of mitochondrial biogenesis
Reactome R-DRE-2151201

Part of: Mitochondrial biogenesis

PMID: 22265687, 20933024, 22817841, 19575678, 19682549